EMBL GEMs Legionella longbeachae NSW150: Energy Metabolism
Organism: Legionella longbeachae NSW150
4 reactions and 2 genes.
The model file names no subsystems; reactions are grouped by the subsystem or pathway that their identifiers have in BiGG, VMH, KEGG or MetaCyc, so a group may be only a fragment of its pathway.

- 2 Fe3+ [extracellular space] + Ubiquinol [cytosol] -> 2 Fe2+ [extracellular space] + 2 H+ [extracellular space] + Ubiquinone [cytosol]. Quinon:iron(III) oxidoreductase, no gene assigned.
- 3 H+ [cytosol] + NADH [cytosol] + Ubiquinone [cytosol] -> NAD+ [cytosol] + 2 H+ [extracellular space] + Ubiquinol [cytosol]. NADH dehydrogenase, encoded by LLO_RS01780 or WP_085956267.1.
- 2 H2 + NADP+ + Ferredoxin (oxidized form 4:2) <-> 3 H+ + NADPH + Ferredoxin (reduced form 4:2) in the cytosol. Ferredoxin NADPH linked hydrogenase, no gene assigned.
- FADH2 + 2 NAD+ + Ferredoxin (reduced form 4:2) <-> FAD + 2 NADH + Ferredoxin (oxidized form 4:2) in the cytosol. NAD:FAD oxidoreductase, no gene assigned.